EMBL GEMs Hirschia maritima DSM 19733: Glucan Metabolism
Organism: Hirschia maritima DSM 19733
3 reactions and 1 gene.
The model file names no subsystems; reactions are grouped by the subsystem or pathway that their identifiers have in BiGG, VMH, KEGG or MetaCyc, so a group may be only a fragment of its pathway.

1. Glucan hydrolysis by beta-1,4- and beta-1,3 glucosidase (GLS2e)
   249 H2O + Beta-1,3/1,4-glucan (Barley, n=1500, Glc beta1->3,4 Glc) -> 250 Beta-1,3/1,4-glucan (Barley, n=6, Glc beta1->3,4 Glc)  (extracellular space)
   Genes: WP_081621178.1

2. Glucan hydrolysis by beta-1,4- and beta-1,3 glucosidase (GLS3e)
   309 H2O + Beta-1,3/1,4-glucan (Barley, n=1500, Glc beta1->3,4 Glc) -> 180 Beta-1,3/1,4-glucan (Barley, n=4, Glc beta1->3,4 Glc) + 130 Beta-1,3/1,4-glucan (Barley, n=6, Glc beta1->3,4 Glc)  (extracellular space)
   Genes: WP_081621178.1

3. Glucan hydrolysis by beta-1,4- and beta-1,3 glucosidase (GLSe)
   374 H2O + Beta-1,3/1,4-glucan (Barley, n=1500, Glc beta1->3,4 Glc) -> 375 Beta-1,3/1,4-glucan (Barley, n=4, Glc beta1->3,4 Glc)  (extracellular space)
   Genes: WP_081621178.1